L-valine degradation in Marinobacter adhaerens

Class: Amino-acid degradation. Proteins placed by automatic annotation (unreviewed entries).

Member: 3-hydroxyisobutyrate dehydrogenase (EC 1.1.1.31). Genes: mmsB (HLV39_14075, A0A851HV56)
  3-hydroxy-2-methylpropanoate + NAD(+) = 2-methyl-3-oxopropanoate + NADH + H(+) [RHEA:17681]
